A KEGG organism pathway
Organism: Camelus bactrianus (Bactrian camel) (Eukaryotes > Animals > Mammals > Artiodactyla)
Genes are placed on KEGG's reference pathway by orthology. The organism may not use every step.

## Interactions and regulation (reference wiring, genes placed by orthology)
* Key: -> activation, -| inhibition, => induced expression, =| repressed expression, --- binding, -+- dissociation, ..> indirect effect, -/- lost interaction, ... state change.
* BRAF -> MAP2K1/MAP2K2 (phosphorylation)
* MAP2K1/MAP2K2 -> MAPK1/MAPK3 (phosphorylation)
* MAPK1/MAPK3 => CCND1; CDK4
* EGF group (EGF, FGF1, FGF2, FGF16, FGF9, FGF20, FGF17, FGF6, FGF7, FGF10, FGF22, FGF8, FGF18, FGF5, FGF19, FGF21, PDGFA, PDGFB, PDGFD, PDGFC, IGF1, HGF) -> EGFR group (EGFR, FGFR1, PDGFRA, IGF1R, PDGFRB, MET)
* EGFR group -> HRAS/KRAS/NRAS
* HRAS/KRAS/NRAS -> BRAF/RAF1/ARAF; PIK3CA group (PIK3CA, PIK3CB, PIK3CD, PIK3R1, PIK3R3, PIK3R2)
* PIK3CA group -> AKT2/AKT1/AKT3 via Phosphatidylinositol-3,4,5-trisphosphate
* AKT2/AKT1/AKT3 -| BAD
* BRAF/RAF1/ARAF -> MAP2K1/MAP2K2 (phosphorylation)
* PTEN -/- Phosphatidylinositol-3,4,5-trisphosphate
* MDM2 -| TP53
* TP53 => CDKN1A
* CDKN1A -| the complex of CDK4/CDK6 + CCND1
* the complex of CDK4/CDK6 + CCND1 phosphorylates RB1
* NRAS -> BRAF/RAF1/ARAF; PIK3CA group
* TP53 -/- CDKN1A; GADD45G/GADD45A/GADD45B; BAX; BAK1; DDB2; POLK
* E2F1/E2F2/E2F3 -+- RB1

## Genes
* PIK3CA (105063312): LOW QUALITY PROTEIN: phosphatidylinositol 4,5-bisphosphate 3-kinase catalytic subunit alpha isoform [K00922; EC 2.7.1.153]
* PIK3CB (105066839): LOW QUALITY PROTEIN: phosphatidylinositol 4,5-bisphosphate 3-kinase catalytic subunit beta isoform [K00922; EC 2.7.1.153]
* PIK3CD (105071167): LOW QUALITY PROTEIN: phosphatidylinositol 4,5-bisphosphate 3-kinase catalytic subunit delta isoform [K00922; EC 2.7.1.153]
* PTEN (105081861): phosphatidylinositol 3,4,5-trisphosphate 3-phosphatase and dual-specificity protein phosphatase PTEN [K01110; EC 3.1.3.16, 3.1.3.48, 3.1.3.67]
* CDK4 (105062140): cyclin-dependent kinase 4 [K02089; EC 2.7.11.22]
* CDK6 (105083000): cyclin-dependent kinase 6 [K02091; EC 2.7.11.22]
* BAD (105070634): bcl2-associated agonist of cell death isoform X1 [K02158]
* BAX (105062612): apoptosis regulator BAX isoform X1 [K02159]
* PIK3R1 (105064416): phosphatidylinositol 3-kinase regulatory subunit alpha [K02649]
* PIK3R3 (105065663): phosphatidylinositol 3-kinase regulatory subunit gamma [K02649]
* PIK3R2 (105082679): phosphatidylinositol 3-kinase regulatory subunit beta [K02649]
* HRAS (105069943): GTPase HRas isoform X1 [K02833]
* POLK (105064372): DNA polymerase kappa [K03511; EC 2.7.7.7]
* EGF (105067960): pro-epidermal growth factor isoform X1 [K04357]
* FGF16 (105065517): fibroblast growth factor 16 [K04358]
* FGF9 (105066272): fibroblast growth factor 9 isoform X1 [K04358]
* FGF20 (105067732): LOW QUALITY PROTEIN: fibroblast growth factor 20 [K04358]
* FGF17 (105068993): fibroblast growth factor 17 isoform X1 [K04358]
* FGF6 (105076521): fibroblast growth factor 6 [K04358]
* FGF7 (105077011): fibroblast growth factor 7 [K04358]
* FGF10 (105077831): fibroblast growth factor 10 [K04358]
* FGF22 (105078345): fibroblast growth factor 22 [K04358]
* FGF8 (105081722): fibroblast growth factor 8 [K04358]
* FGF18 (105082696): fibroblast growth factor 18 [K04358]
* FGF5 (105084000): fibroblast growth factor 5 isoform X1 [K04358]
* PDGFA (105077813): platelet-derived growth factor subunit A [K04359]
* EGFR (105067674): epidermal growth factor receptor [K04361; EC 2.7.10.1]
* FGFR1 (105071441): fibroblast growth factor receptor 1 [K04362; EC 2.7.10.1]
* PDGFRA (105077672): platelet-derived growth factor receptor alpha [K04363; EC 2.7.10.1]
* BRAF (105063019): serine/threonine-protein kinase B-raf [K04365; EC 2.7.11.1]
* RAF1 (105067475): RAF proto-oncogene serine/threonine-protein kinase isoform X1 [K04366; EC 2.7.11.1]
* MAP2K1 (105069422): dual specificity mitogen-activated protein kinase kinase 1 [K04368; EC 2.7.12.2]
* MAP2K2 (105078209): dual specificity mitogen-activated protein kinase kinase 2 [K04369; EC 2.7.12.2]
* MAPK1 (105069349): mitogen-activated protein kinase 1 [K04371; EC 2.7.11.24]
* MAPK3 (105082839): mitogen-activated protein kinase 3 [K04371; EC 2.7.11.24]
* GADD45G (105065425): growth arrest and DNA damage-inducible protein GADD45 gamma [K04402]
* GADD45A (105075552): growth arrest and DNA damage-inducible protein GADD45 alpha [K04402]
* GADD45B (105078165): growth arrest and DNA damage-inducible protein GADD45 beta [K04402]
* TP53 (105077515): cellular tumor antigen p53 [K04451]
* AKT2 (105062855): RAC-beta serine/threonine-protein kinase [K04456; EC 2.7.11.1]
* AKT1 (105079975): RAC-alpha serine/threonine-protein kinase [K04456; EC 2.7.11.1]
* AKT3 (105083596): RAC-gamma serine/threonine-protein kinase [K04456; EC 2.7.11.1]
* CCND1 (105070367): G1/S-specific cyclin-D1 [K04503]
* IGF1R (105075161): insulin-like growth factor 1 receptor [K05087; EC 2.7.10.1]
* PDGFRB (105074292): platelet-derived growth factor receptor beta [K05089; EC 2.7.10.1]
* MET (105063149): hepatocyte growth factor receptor [K05099; EC 2.7.10.1]
* PDGFD (105067589): platelet-derived growth factor D isoform X1 [K05450]
* PDGFC (105069374): platelet-derived growth factor C [K05450]
* IGF1 (105075052): insulin-like growth factor I isoform X1 [K05459]
* HGF (105062379): hepatocyte growth factor isoform X1 [K05460]
* CDH1 (105074863): cadherin-1 isoform X1 [K05689]
* RB1 (105066145): retinoblastoma-associated protein [K06618]
* E2F3 (105061681): transcription factor E2F3 [K06620]
* CDKN1A (105064166): cyclin-dependent kinase inhibitor 1 [K06625]
* MDM2 (105081337): E3 ubiquitin-protein ligase Mdm2 isoform X1 [K06643; EC 2.3.2.27]
* KRAS (105062297): GTPase KRas [K07827]
* NRAS (105079555): GTPase NRas [K07828]
* ARAF (105079376): LOW QUALITY PROTEIN: serine/threonine-protein kinase A-Raf [K08845; EC 2.7.11.1]
* E2F2 (105071122): transcription factor E2F2 [K09389]
* MITF (105066594): microphthalmia-associated transcription factor isoform X1 [K09455]
* DDB2 (105076453): LOW QUALITY PROTEIN: DNA damage-binding protein 2 [K10140]
* BAK1 (105064215): bcl-2 homologous antagonist/killer isoform X1 [K14021]
* PDGFB (105073106): platelet-derived growth factor subunit B [K17386]
* E2F1 (105073627): transcription factor E2F1 [K17454]
* FGF1 (105065479): fibroblast growth factor 1 isoform X1 [K18496]
* FGF2 (105067112): fibroblast growth factor 2 [K18497]
* FGF21 (105062602): fibroblast growth factor 21 [K22429]
* FGF19 (105070434): fibroblast growth factor 19 [K22603]

Name of this pathway: Melanoma - Camelus bactrianus (Bactrian camel)
KEGG pathway cbai05218
Class: Human Diseases > Cancer: specific types

Melanoma is a form of skin cancer that has a poor prognosis and which is on the rise in Western populations. Melanoma arises from the malignant transformation of pigment-producing cells, melanocytes. The only known environmental risk factor is exposure to ultraviolet (UV) light and in people with fair skin the risk is greatly increased. Melanoma pathogenesis is also driven by genetic factors. Oncogenic NRAS mutations activate both effector pathways Raf-MEK-ERK and PI3K-Akt. The Raf-MEK-ERK pathway may also be activated via mutations in the BRAF gene. The PI3K-Akt pathway may be activated through loss or mutation of the inhibitory tumor suppressor gene PTEN. These mutations arise early during melanoma pathogenesis and are preserved throughout tumor progression. Melanoma development has been shown to be strongly associated with inactivation of the p16INK4a/cyclin dependent kinases 4 and 6/retinoblastoma protein (p16INK4a/CDK4,6/pRb) and p14ARF/human double minute 2/p53 (p14ARF/HMD2/p53) tumor suppressor pathways. MITF and TP53 are implicated in further melanoma progression.
